Lipopolysaccharide biosynthesis - Asparagus officinalis (garden asparagus)
KEGG pathway aof00540
Organism: Asparagus officinalis (garden asparagus) (Eukaryotes > Plants > Monocots > Asparagus family)
The steps and any description are KEGG's general ones. This genome's genes are matched to them by orthology.
Only part of this genome's gene assignments is listed here.
Class: Metabolism > Glycan biosynthesis and metabolism

KDO2-lipid A biosynthesis, Raetz pathway, LpxL-LpxM type (module M00060, partly present)
Step 1: UDP-N-acetyl-alpha-D-glucosamine => UDP-3-O-(3-hydroxytetradecanoyl)-N-acetylglucosamine. (3R)-3-Hydroxytetradecanoyl-[acyl-carrier protein] + UDP-N-acetyl-alpha-D-glucosamine <=> Acyl-carrier protein + UDP-3-O-(3-hydroxytetradecanoyl)-N-acetylglucosamine (R04567, EC 2.3.1.129). Catalysed by UDP-N-acetylglucosamine acyltransferase: 109837876.
Step 2: UDP-3-O-(3-hydroxytetradecanoyl)-N-acetylglucosamine => UDP-3-O-(3-hydroxytetradecanoyl)-D-glucosamine. UDP-3-O-(3-hydroxytetradecanoyl)-N-acetylglucosamine + H2O <=> UDP-3-O-(3-hydroxytetradecanoyl)-D-glucosamine + Acetate (R04587, EC 3.5.1.108). Catalysed by UDP-3-O-[3-hydroxymyristoyl] N-acetylglucosamine deacetylase: 109833784.
Step 3: UDP-3-O-(3-hydroxytetradecanoyl)-D-glucosamine => UDP-2,3-bis(3-hydroxytetradecanoyl)glucosamine. UDP-3-O-(3-hydroxytetradecanoyl)-D-glucosamine + (3R)-3-Hydroxytetradecanoyl-[acyl-carrier protein] <=> UDP-2,3-bis(3-hydroxytetradecanoyl)glucosamine + Acyl-carrier protein (R04550, EC 2.3.1.191). Catalysed by UDP-3-O-[3-hydroxymyristoyl] glucosamine N-acyltransferase: 109844330.
Step 4: UDP-2,3-bis(3-hydroxytetradecanoyl)glucosamine => Lipid X. Reaction R04549.
Step 5: UDP-2,3-bis(3-hydroxytetradecanoyl)glucosamine + Lipid X => Lipid A disaccharide. UDP-2,3-bis(3-hydroxytetradecanoyl)glucosamine + Lipid X <=> UDP + Lipid A disaccharide (R04606, EC 2.4.1.182). Catalysed by lipid-A-disaccharide synthase: 109822142.
Step 6: Lipid A disaccharide => 2,3,2'3'-Tetrakis(3-hydroxytetradecanoyl)-D-glucosaminyl-1,6-beta-D-glucosamine 1,4'-bisphosphate. ATP + Lipid A disaccharide <=> ADP + 2,3,2'3'-Tetrakis(3-hydroxytetradecanoyl)-D-glucosaminyl-1,6-beta-D-glucosamine 1,4'-bisphosphate (R04657, EC 2.7.1.130). Catalysed by tetraacyldisaccharide 4'-kinase: 109833496.
Step 7: 2,3,2'3'-Tetrakis(3-hydroxytetradecanoyl)-D-glucosaminyl-1,6-beta-D-glucosamine 1,4'-bisphosphate => 3-Deoxy-D-manno-octulosonyl-lipid IV(A). 2,3,2'3'-Tetrakis(3-hydroxytetradecanoyl)-D-glucosaminyl-1,6-beta-D-glucosamine 1,4'-bisphosphate + CMP-3-deoxy-D-manno-octulosonate <=> 3-Deoxy-D-manno-octulosonyl-lipid IV(A) + CMP (R04658, EC 2.4.99.12). Catalysed by 3-deoxy-D-manno-octulosonic-acid transferase: 109838241.
Step 8: 3-Deoxy-D-manno-octulosonyl-lipid IV(A) => KDO2-lipid IVA. 3-Deoxy-D-manno-octulosonyl-lipid IV(A) + CMP-3-deoxy-D-manno-octulosonate <=> KDO2-lipid IVA + CMP (R05074, EC 2.4.99.13). Catalysed by 3-deoxy-D-manno-octulosonic-acid transferase: 109838241.
Step 9: KDO2-lipid IVA => Lauroyl-KDO2-lipid IV(A). Reaction R05146.
Step 10: Lauroyl-KDO2-lipid IV(A) => KDO2-lipid A. Reaction R05075.

Further reactions
* 3-Deoxy-D-manno-octulosonyl-lipid IV(A) + CMP-3-deoxy-D-manno-octulosonate <=> Di[3-deoxy-D-manno-octulosonyl]-lipid IV(A) + CMP (R06285, EC 2.4.99.13). Catalysed by 3-deoxy-D-manno-octulosonic-acid transferase: 109838241.
